DTTP biosynthesis in Aliidiomarina minuta

Class: Pyrimidine metabolism. Proteins placed by automatic annotation (unreviewed entries).

Member: thymidylate synthase (EC 2.1.1.45). Genes: thyA (CWE09_07055, A0A432W8K6)
  dUMP + (6R)-5,10-methylene-5,6,7,8-tetrahydrofolate = 7,8-dihydrofolate + dTMP [RHEA:12104]
